A KEGG organism pathway
Organism: Enterobacter sichuanensis (Prokaryotes > Bacteria > Enterobacteria > Enterobacter)
Derived from the reference map by orthology, which does not show that the pathway is active here.

Reaction sequence 1:
(1) L-Glutamate => L-Glutamyl-tRNA(Glu). tRNA(Glu) + L-Glutamate + ATP <=> L-Glutamyl-tRNA(Glu) + Diphosphate + AMP (R05578, EC 6.1.1.17). Catalysed by glutamyl-tRNA synthetase: C1N69_16250.
(2) L-Glutamyl-tRNA(Glu) => (S)-4-Amino-5-oxopentanoate. L-Glutamyl-tRNA(Glu) + NADPH + H+ <=> (S)-4-Amino-5-oxopentanoate + tRNA(Glu) + NADP+ (R04109, EC 1.2.1.70). Catalysed by glutamyl-tRNA reductase: C1N69_12880.
(3) (S)-4-Amino-5-oxopentanoate => 5-Aminolevulinate. 5-Aminolevulinate <=> (S)-4-Amino-5-oxopentanoate (R02272, EC 5.4.3.8). Catalysed by glutamate-1-semialdehyde 2,1-aminomutase: hemL (C1N69_03870).
(4) 5-Aminolevulinate => Porphobilinogen. 2 5-Aminolevulinate <=> Porphobilinogen + 2 H2O (R00036, EC 4.2.1.24). Catalysed by porphobilinogen synthase: C1N69_04610.
(5) Porphobilinogen => Hydroxymethylbilane. 4 Porphobilinogen + H2O <=> Hydroxymethylbilane + 4 Ammonia (R00084, EC 2.5.1.61). Catalysed by hydroxymethylbilane synthase: C1N69_22140.
(6) Hydroxymethylbilane => Uroporphyrinogen III. Hydroxymethylbilane <=> Uroporphyrinogen III + H2O (R03165, EC 4.2.1.75). Catalysed by uroporphyrinogen-III synthase: C1N69_22145.
(7) Uroporphyrinogen III => Coproporphyrinogen III. Uroporphyrinogen III <=> Coproporphyrinogen III + 4 CO2 (R03197, EC 4.1.1.37). Catalysed by uroporphyrinogen decarboxylase: C1N69_01140.
(8) Coproporphyrinogen III => Protoporphyrinogen IX. Coproporphyrinogen III + Oxygen <=> Protoporphyrinogen IX + 2 CO2 + 2 H2O (R03220, EC 1.3.3.3). Catalysed by coproporphyrinogen III oxidase: C1N69_16430. Alternatively: Coproporphyrinogen III + 2 S-Adenosyl-L-methionine <=> Protoporphyrinogen IX + 2 CO2 + 2 L-Methionine + 2 5'-Deoxyadenosine (R06895, EC 1.3.98.3). Catalysed by oxygen-independent coproporphyrinogen III oxidase: hemN (C1N69_22755).
(9) Protoporphyrinogen IX => Protoporphyrin. Protoporphyrinogen IX + 3 Quinone <=> Protoporphyrin + 3 Hydroquinone (R09489, EC 1.3.5.3). Catalysed by menaquinone-dependent protoporphyrinogen oxidase: C1N69_21925.
(10) Protoporphyrin => Heme. Protoporphyrin + Fe2+ <=> Heme + 2 H+ (R00310, EC 4.98.1.1). Catalysed by protoporphyrin/coproporphyrin ferrochelatase: C1N69_05215.

Reaction sequence 2:
(1) Cob(II)yrinate a,c diamide => Adenosyl cobyrinate a,c diamide. 2 ATP + 2 Cob(II)yrinate a,c diamide + [Reduced NADPH---hemoprotein reductase] <=> 2 Triphosphate + 2 Adenosyl cobyrinate a,c diamide + [Oxidized NADPH---hemoprotein reductase] (R12184, EC 2.5.1.17). Catalysed by cob(I)alamin adenosyltransferase: cobO (C1N69_07870), cobO (C1N69_12545).
(2) Adenosyl cobyrinate a,c diamide => Adenosyl cobyrinate hexaamide. Adenosyl cobyrinate a,c diamide + 4 L-Glutamine + 4 ATP + 4 H2O <=> Adenosyl cobyrinate hexaamide + 4 L-Glutamate + 4 Orthophosphate + 4 ADP (R05225, EC 6.3.5.10). Catalysed by adenosylcobyric acid synthase: C1N69_08020.
(3) Adenosyl cobyrinate hexaamide => Adenosyl cobinamide. ATP + Adenosyl cobyrinate hexaamide + (R)-1-Aminopropan-2-ol <=> ADP + Orthophosphate + Adenosyl cobinamide (R07302, EC 6.3.1.10). Catalysed by adenosylcobinamide-phosphate synthase: C1N69_07945.
(4) Adenosyl cobinamide => Adenosyl cobinamide phosphate. Adenosyl cobinamide + ATP <=> Adenosyl cobinamide phosphate + ADP (R05221, EC 2.7.1.156). Catalysed by adenosylcobinamide kinase / adenosylcobinamide-phosphate guanylyltransferase: C1N69_08025. Alternatively: Adenosyl cobinamide + GTP <=> Adenosyl cobinamide phosphate + GDP (R06558, EC 2.7.1.156). Catalysed by adenosylcobinamide kinase / adenosylcobinamide-phosphate guanylyltransferase: C1N69_08025.
* Alternative to steps 3-4: Adenosyl cobyrinate hexaamide => Adenosyl cobinamide phosphate. Adenosyl cobyrinate hexaamide + D-1-Aminopropan-2-ol O-phosphate + ATP <=> Adenosyl cobinamide phosphate + ADP + Orthophosphate (R06529, EC 6.3.1.10). Catalysed by adenosylcobinamide-phosphate synthase: C1N69_07945.
(5) Adenosyl cobinamide phosphate => Adenosine-GDP-cobinamide. Adenosyl cobinamide phosphate + GTP <=> Adenosine-GDP-cobinamide + Diphosphate (R05222, EC 2.7.7.62). Catalysed by adenosylcobinamide kinase / adenosylcobinamide-phosphate guanylyltransferase: C1N69_08025.
(6) New starting compound: Dimethylbenzimidazole => N1-(5-Phospho-alpha-D-ribosyl)-5,6-dimethylbenzimidazole. Nicotinate D-ribonucleotide + Dimethylbenzimidazole <=> Nicotinate + N1-(5-Phospho-alpha-D-ribosyl)-5,6-dimethylbenzimidazole + H+ (R04148, EC 2.4.2.21). Catalysed by nicotinate-nucleotide--dimethylbenzimidazole phosphoribosyltransferase: cobT (C1N69_08040).
(7) N1-(5-Phospho-alpha-D-ribosyl)-5,6-dimethylbenzimidazole => alpha-Ribazole. N1-(5-Phospho-alpha-D-ribosyl)-5,6-dimethylbenzimidazole + H2O <=> alpha-Ribazole + Orthophosphate (R04594, EC 3.1.3.73). Catalysed by alpha-ribazole phosphatase: C1N69_08035.
(8) Adenosine-GDP-cobinamide + alpha-Ribazole => Cobamide coenzyme. Cobamide coenzyme + GMP <=> Adenosine-GDP-cobinamide + alpha-Ribazole (R05223, EC 2.7.8.26). Catalysed by adenosylcobinamide-GDP ribazoletransferase: C1N69_08030.

Reaction sequence 3:
(1) L-Glutamyl-tRNA(Glu) => (S)-4-Amino-5-oxopentanoate. Reaction R04109 (C1N69_12880), as in step 2 of reaction sequence 1.
(2) (S)-4-Amino-5-oxopentanoate => 5-Aminolevulinate. Reaction R02272 (hemL), as in step 3 of reaction sequence 1.
(3) 5-Aminolevulinate => Porphobilinogen. Reaction R00036 (C1N69_04610), as in step 4 of reaction sequence 1.
(4) Porphobilinogen => Hydroxymethylbilane. Reaction R00084 (C1N69_22140), as in step 5 of reaction sequence 1.
(5) Hydroxymethylbilane => Uroporphyrinogen III. Reaction R03165 (C1N69_22145), as in step 6 of reaction sequence 1.
(6) Uroporphyrinogen III => Precorrin 2. 2 S-Adenosyl-L-methionine + Uroporphyrinogen III <=> 2 S-Adenosyl-L-homocysteine + Precorrin 2 (R03194, EC 2.1.1.107). Catalysed by uroporphyrin-III C-methyltransferase / precorrin-2 dehydrogenase / sirohydrochlorin ferrochelatase: cobA (C1N69_18240), cobA (C1N69_21295); uroporphyrin-III C-methyltransferase: cobA (C1N69_07920); uroporphyrin-III C-methyltransferase: C1N69_22150.
(7) Precorrin 2 => Sirohydrochlorin. Precorrin 2 + NAD+ <=> Sirohydrochlorin + NADH + H+ (R03947, EC 1.3.1.76). Catalysed by uroporphyrin-III C-methyltransferase / precorrin-2 dehydrogenase / sirohydrochlorin ferrochelatase: cobA.
(8) Sirohydrochlorin => Siroheme. Siroheme + 2 H+ <=> Fe2+ + Sirohydrochlorin (R02864, EC 4.99.1.4). Catalysed by uroporphyrin-III C-methyltransferase / precorrin-2 dehydrogenase / sirohydrochlorin ferrochelatase: cobA.

Reaction sequence 4:
(1) Uroporphyrinogen III => Precorrin 2. Reaction R03194 (cobA, C1N69_22150), as in step 6 of reaction sequence 3.
(2) Precorrin 2 => Sirohydrochlorin. Reaction R03947 (cobA), as in step 7 of reaction sequence 3.
(3) Sirohydrochlorin => Cobalt-sirohydrochlorin. Sirohydrochlorin + Cobalt ion <=> Cobalt-sirohydrochlorin + 2 H+ (R05807, EC 4.99.1.3). Catalysed by sirohydrochlorin cobaltochelatase: C1N69_07990.
(4) Cobalt-sirohydrochlorin => Cobalt-factor III. Cobalt-sirohydrochlorin + S-Adenosyl-L-methionine <=> Cobalt-factor III + S-Adenosyl-L-homocysteine (R05808, EC 2.1.1.151). Catalysed by precorrin-2/cobalt-factor-2 C20-methyltransferase: C1N69_07995.
(5) Cobalt-factor III => Cobalt-precorrin 4. S-Adenosyl-L-methionine + Cobalt-factor III + Reduced acceptor <=> S-Adenosyl-L-homocysteine + Cobalt-precorrin 4 + Acceptor (R11580, EC 2.1.1.272). Catalysed by precorrin-3B C17-methyltransferase / cobalt-factor III methyltransferase: cobJ (C1N69_07980).
(6) Cobalt-precorrin 4 => Cobalt-precorrin 5A. Cobalt-precorrin 4 + S-Adenosyl-L-methionine <=> Cobalt-precorrin 5A + S-Adenosyl-L-homocysteine (R05810, EC 2.1.1.271). Catalysed by precorrin-4/cobalt-precorrin-4 C11-methyltransferase: cbiF (C1N69_07970).
(7) Cobalt-precorrin 5A => Cobalt-precorrin 5B. Cobalt-precorrin 5A + H2O <=> Cobalt-precorrin 5B + Acetaldehyde (R07772, EC 3.7.1.12). Catalysed by cobalt-precorrin 5A hydrolase: cbiG (C1N69_07975).
(8) Cobalt-precorrin 5B => Cobalt-precorrin 6. Cobalt-precorrin 5B + S-Adenosyl-L-methionine <=> Cobalt-precorrin 6 + S-Adenosyl-L-homocysteine (R07773, EC 2.1.1.195). Catalysed by cobalt-precorrin-5B (C1)-methyltransferase: cbiD (C1N69_07955).
(9) Cobalt-precorrin 6 => Cobalt-dihydro-precorrin 6. Cobalt-precorrin 6 + NADH + H+ <=> Cobalt-dihydro-precorrin 6 + NAD+ (R05812, EC 1.3.1.106). Catalysed by precorrin-6A/cobalt-precorrin-6A reductase: C1N69_07985.
(10) Cobalt-dihydro-precorrin 6 => Cobalt-precorrin 7. Cobalt-dihydro-precorrin 6 + S-Adenosyl-L-methionine <=> Cobalt-precorrin 7 + S-Adenosyl-L-homocysteine + CO2 (R07774, EC 2.1.1.196). Catalysed by cobalt-precorrin-6B (C15)-methyltransferase: C1N69_07965.
(11) Cobalt-precorrin 7 => Cobalt-precorrin 8. Cobalt-precorrin 7 + S-Adenosyl-L-methionine <=> Cobalt-precorrin 8 + S-Adenosyl-L-homocysteine (R07775, EC 2.1.1.289). Catalysed by cobalt-precorrin-7 (C5)-methyltransferase: C1N69_07960.
(12) Cobalt-precorrin 8 <=> Cobyrinate (R05814, EC 5.4.99.60). Catalysed by precorrin-8X/cobalt-precorrin-8 methylmutase: C1N69_07950.
(13) Cobyrinate => Cob(II)yrinate a,c diamide. Cobyrinate + 2 L-Glutamine + 2 ATP + 2 H2O <=> Cob(II)yrinate a,c diamide + 2 L-Glutamate + 2 ADP + 2 Orthophosphate (R05815, EC 6.3.5.11). Catalysed by cobyrinic acid a,c-diamide synthase: C1N69_07940.

Reaction sequence 5 (genes listed for only part of it):
(1) Uroporphyrinogen III => Precorrin 2. Reaction R03194 (cobA, C1N69_22150), as in step 6 of reaction sequence 3.
(2) Precorrin 2 => Precorrin 3A. S-Adenosyl-L-methionine + Precorrin 2 <=> S-Adenosyl-L-homocysteine + Precorrin 3A + H+ (R03948, EC 2.1.1.130). Catalysed by precorrin-2/cobalt-factor-2 C20-methyltransferase: C1N69_07995.
(3) Precorrin 3A => Precorrin 3B. Reaction R05217. No gene is listed for this step.
(4) Precorrin 3B => Precorrin 4. S-Adenosyl-L-methionine + Precorrin 3B <=> S-Adenosyl-L-homocysteine + Precorrin 4 (R05180, EC 2.1.1.131). Catalysed by precorrin-3B C17-methyltransferase / cobalt-factor III methyltransferase: cobJ.
(5) Precorrin 4 => Precorrin 5. S-Adenosyl-L-methionine + Precorrin 4 <=> S-Adenosyl-L-homocysteine + Precorrin 5 (R05181, EC 2.1.1.133). Catalysed by precorrin-4/cobalt-precorrin-4 C11-methyltransferase: cbiF.
(6) Precorrin 5 => Precorrin 6X. Reaction R05219. No gene is listed for this step.
(7) Precorrin 6X => Precorrin 6Y. Precorrin 6Y + NADP+ <=> Precorrin 6X + NADPH + H+ (R05150, EC 1.3.1.54). Catalysed by precorrin-6A/cobalt-precorrin-6A reductase: C1N69_07985.
(8) Precorrin 6Y => Precorrin 8X. Reaction R05149. No gene is listed for this step.
(9) Precorrin 8X <=> Hydrogenobyrinate (R05177, EC 5.4.99.61). Catalysed by precorrin-8X/cobalt-precorrin-8 methylmutase: C1N69_07950.
(10) Hydrogenobyrinate => Hydrogenobyrinate a,c diamide. Hydrogenobyrinate + 2 L-Glutamine + 2 ATP + 2 H2O <=> Hydrogenobyrinate a,c diamide + 2 Orthophosphate + 2 L-Glutamate + 2 ADP (R05224, EC 6.3.5.9). Catalysed by cobyrinic acid a,c-diamide synthase: C1N69_07940.
(11) Hydrogenobyrinate a,c diamide => Cob(II)yrinate a,c diamide. Reaction R05227. No gene is listed for this step.

Further reactions:
* Coproporphyrin III => Fe-coproporphyrin III. Fe-coproporphyrin III + 2 H+ <=> Coproporphyrin III + Fe2+ (R11329, EC 4.99.1.9). Catalysed by protoporphyrin/coproporphyrin ferrochelatase: C1N69_05215.
* Cob(I)yrinate a,c diamide => Adenosyl cobyrinate a,c diamide. Cob(I)yrinate a,c diamide + ATP <=> Adenosyl cobyrinate a,c diamide + Triphosphate (R05220, EC 2.5.1.17). Catalysed by cob(I)alamin adenosyltransferase: cobO.
* Uroporphyrinogen I => Coproporphyrinogen I. Uroporphyrinogen I <=> Coproporphyrinogen I + 4 CO2 (R04972, EC 4.1.1.37). Catalysed by uroporphyrinogen decarboxylase: C1N69_01140.
* Fe2+ => Fe3+. Oxygen + 4 Fe2+ + 4 H+ <=> 4 Fe3+ + 2 H2O (R00078, EC 1.16.3.1). Catalysed by bacterioferritin: C1N69_21130.
* Heme => Heme O. Heme + H2O + trans,trans-Farnesyl diphosphate <=> Heme O + Diphosphate (R07411, EC 2.5.1.141). Catalysed by heme o synthase: C1N69_04900.
* Cob(I)alamin => Cobamide coenzyme. ATP + Cob(I)alamin <=> Triphosphate + Cobamide coenzyme (R01492, EC 2.5.1.17). Catalysed by cob(I)alamin adenosyltransferase: cobO.
* L-Threonine => L-Threonine O-3-phosphate. L-Threonine + ATP <=> L-Threonine O-3-phosphate + ADP (R06531, EC 2.7.1.177). Catalysed by L-threonine kinase: C1N69_07935.
* L-Threonine O-3-phosphate => D-1-Aminopropan-2-ol O-phosphate. L-Threonine O-3-phosphate <=> D-1-Aminopropan-2-ol O-phosphate + CO2 (R06530, EC 4.1.1.81). Catalysed by threonine-phosphate decarboxylase: C1N69_07925.
* Cobinamide => Adenosyl cobinamide. ATP + Cobinamide <=> Triphosphate + Adenosyl cobinamide (R07268, EC 2.5.1.17). Catalysed by cob(I)alamin adenosyltransferase: cobO.

Compounds on the reference map, across all species:
L-Glutamate; Heme; Glycine; L-Threonine; Cobamide coenzyme; 5-Aminolevulinate; Bilirubin; Biliverdin; Cytochrome c; Cob(II)alamin; Siroheme; Cob(I)alamin; Porphobilinogen; Aquacob(III)alamin; Hydroxymethylbilane; Uroporphyrinogen III; Protoporphyrinogen IX; Hemoglobin; Chlorophyllide; Protoporphyrin; Precorrin 2; Uroporphyrin III; 4,5-Dioxopentanoate; Cyanocobalamin; Protochlorophyllide; L-Glutamyl-tRNA(Glu); Transferrin[Fe(II)]2; Dimethylbenzimidazole; Transferrin[Fe(III)]2; (R)-1-Aminopropan-2-ol; Coproporphyrinogen III; Aminoimidazole ribotide; Magnesium protoporphyrin; (S)-4-Amino-5-oxopentanoate; D-1-Aminopropan-2-ol O-phosphate; Magnesium protoporphyrin monomethyl ester; N1-(5-Phospho-alpha-D-ribosyl)-5,6-dimethylbenzimidazole; Chlorophyll a; Chlorophyll b; Uroporphyrinogen I; Uroporphyrin I; Coproporphyrinogen I; Coproporphyrin I; Coproporphyrin III; Precorrin 3A; Cobyrinate; Cobinamide; alpha-Ribazole; Coenzyme F430; Sirohydrochlorin; Apoferritin; Apotransferrin; Oxyhemoglobin; Myoglobin; Cytochrome a; Catalase; Peroxidase; (3Z)-Phycocyanobilin; Bilirubin beta-diglucuronide; L-Urobilinogen; I-Urobilinogen; D-Urobilinogen; L-Urobilin; Urobilin; D-Urobilin; Pheophytin a; Bacteriopheophytin; (3Z)-Phycoerythrobilin; (3Z)-Phytochromobilin; Precorrin 6Y; Precorrin 6X; Hydrogenobyrinate; Precorrin 3B; Precorrin 4; Precorrin 8X; Precorrin 5; Hydrogenobyrinate a,c diamide; Cob(II)yrinate a,c diamide; Cob(I)yrinate a,c diamide; Adenosyl cobyrinate a,c diamide; Adenosyl cobyrinate hexaamide; Adenosyl cobinamide; Adenosyl cobinamide phosphate; Adenosine-GDP-cobinamide; Bacteriochlorophyll a; Bacteriochlorophyll b; Cobalt-sirohydrochlorin; Cobalt-precorrin 4; Cobalt-precorrin 6; Cobalt-dihydro-precorrin 6; Cobalt-precorrin 8; 15,16-Dihydrobiliverdin; 13(1)-Hydroxy-magnesium-protoporphyrin IX 13-monomethyl ester; 13(1)-Oxo-magnesium-protoporphyrin IX 13-monomethyl ester; Divinylprotochlorophyllide; Divinyl chlorophyllide a; Divinylchlorophyll a; Zn-Bacteriochlorophyll a; L-Threonine O-3-phosphate; Fe2+; Fe3+; Heme A; Heme O; Cobalt-precorrin 5A; Cobalt-precorrin 5B; Cobalt-precorrin 7; 7(1)-Hydroxychlorophyllide a; Chlorophyllide b; Cobalt-factor III; Pheophorbide a; Red chlorophyll catabolite; Pyropheophorbide a; Primary fluorescent chlorophyll catabolite; 7(1)-Hydroxychlorophyll a; 3-Vinylbacteriochlorophyllide a; 3-Hydroxyethylbacteriochlorophyllide a; 3-Hydroxyethylchlorophyllide a; Bacteriochlorophyllide a; Bacteriochlorophyllide b; 8-Ethyl-12-methyl-3-vinylbacteriochlorophyllide d; Bacteriochlorophyllide d; Bacteriochlorophyllide c; Bacteriochlorophyll d; Bacteriochlorophyll c; Ferritin; 5-Oxo-delta-bilirubin; Geranylgeranyl bacteriochlorophyllide a; Fe-coproporphyrin III; 8,12-Diethyl-3-vinylbacteriochlorophyllide d; 12-Ethyl-8-propyl-3-vinylbacteriochlorophyllide d; 12-Ethyl-8-isobutyl-3-vinylbacteriochlorophyllide d; 8-Ethyl-12-methylbacteriochlorophyllide d; 8,12-Diethylbacteriochlorophyllide d; 12-Ethyl-8-propylbacteriochlorophyllide d; 12-Ethyl-8-isobutylbacteriochlorophyllide d; Geranylgeranyl bacteriochlorophyllide b; Nickel-sirohydrochlorin; Nickel-sirohydrochlorin a,c-diamide; 15,17(3)-Seco-F430-17(3)-acid; Bacteriochlorophyllide e; Biliverdin-IX-delta; Biliverdin-IX-beta; 5-Hydroxybenzimidazole; 12,18-Didecarboxysiroheme; Dihydro-heme d1; Heme d1; 5-Methoxybenzimidazole; 5-Methoxy-6-methylbenzimidazole

The pathway described above: Porphyrin metabolism - Enterobacter sichuanensis
KEGG pathway esh00860
Class: Metabolism > Metabolism of cofactors and vitamins

Porphyrins are a group of chemical compounds with the backbone ring structure consisting of four linked pyrrole units. Metal complexes of porphyrins, as well as those of corrinoids with the one-carbon shorter ring structure, play important biological roles. They include iron-containing heme, magnesium-containing chlorophyll, nickel-containing coenzyme F430 and cobalt-containing cobamide (such as vitamin B12 coenzyme) as shown in this map.

Modules complete in this genome:
* Heme biosynthesis, plants and bacteria, glutamate => heme (M00121)
* Cobalamin biosynthesis, cobyrinate a,c-diamide => cobalamin (M00122)
* Siroheme biosynthesis, glutamyl-tRNA => siroheme (M00846)

Related pathways:
* Purine metabolism; Alanine, aspartate and glutamate metabolism; Glycine, serine and threonine metabolism; Riboflavin metabolism
